Organism: Allium sativum
Source: MapMan bin assignment (PLAZA 5.0)

Phospholipid flippase complex (42):
Asa0G04146, Asa1G01721, Asa1G02449, Asa1G04048, Asa2G02102, Asa2G04078, Asa2G04079, Asa2G04386, Asa2G06394, Asa3G00410, Asa3G00411, Asa3G02331, Asa3G02370, Asa3G04472, Asa3G04592, Asa4G02545, Asa4G02546, Asa4G05160, Asa4G05163, Asa4G05164, Asa5G01769, Asa5G02514, Asa5G02522, Asa5G03335, Asa5G03336,
Asa5G04318, Asa6G00848, Asa6G01865, Asa6G04592, Asa6G04593, Asa7G00561, Asa7G02392, Asa7G02440, Asa7G03348, Asa7G05026, Asa7G06073, Asa7G06074, Asa7G06396, Asa7G06397, Asa8G01994, Asa8G03361, Asa8G05581

MapMan bin: Solute transport > primary active transport > P-type ATPase superfamily > P4 family
Identifier: 24.1.2.4
Parent bin: Solute transport > primary active transport > P-type ATPase superfamily
Child terms with annotated genes: Solute transport > primary active transport > P-type ATPase superfamily > P4 family > phospholipid flippase complex (42)
